# Galactose metabolism - Crocodylus porosus (Australian saltwater crocodile)
KEGG pathway cpoo00052
Organism: Crocodylus porosus (Australian saltwater crocodile) (Eukaryotes > Animals > Reptiles > Crocodylia)
Genes are placed on KEGG's reference pathway by orthology. The organism may not use every step.
Class: Metabolism > Carbohydrate metabolism

## Galactose degradation, Leloir pathway, galactose => alpha-D-glucose-1P (module M00632, complete in this genome)
(1) D-Galactose <=> alpha-D-Galactose (R10619, EC 5.1.3.3). Catalysed by aldose 1-epimerase: GALM (109319459).
(2) alpha-D-Galactose => alpha-D-Galactose 1-phosphate. ATP + alpha-D-Galactose <=> ADP + alpha-D-Galactose 1-phosphate (R01092, EC 2.7.1.6). Catalysed by galactokinase: GALK1 (109315080).
(3) alpha-D-Galactose 1-phosphate + UDP-glucose <=> UDP-alpha-D-galactose + D-Glucose 1-phosphate. UDP-glucose + alpha-D-Galactose 1-phosphate <=> D-Glucose 1-phosphate + UDP-alpha-D-galactose (R00955, EC 2.7.7.12). Catalysed by UDPglucose--hexose-1-phosphate uridylyltransferase: GALT (109307791).
(4) UDP-alpha-D-galactose <=> UDP-glucose. UDP-glucose <=> UDP-alpha-D-galactose (R00291, EC 5.1.3.2). Catalysed by UDP-glucose 4-epimerase: GALE (109318337).

## Further reactions
- D-Galactose <=> Galactitol. D-Galactose + NADH + H+ <=> Galactitol + NAD+ (R01093, EC 1.1.1.21). Catalysed by aldehyde reductase: 109316062, 109316434, 109316439, 109316440.
- D-Tagatose 6-phosphate <=> D-Tagatose 1,6-bisphosphate. D-Tagatose 6-phosphate + ATP <=> D-Tagatose 1,6-bisphosphate + ADP (R03236, EC 2.7.1.11). Catalysed by 6-phosphofructokinase 1: PFKL (109308666), PFKM (109323417), PFKP (109307117).
- D-Tagatose 6-phosphate <=> D-Tagatose 1,6-bisphosphate. CTP + D-Tagatose 6-phosphate <=> CDP + D-Tagatose 1,6-bisphosphate (R03237, EC 2.7.1.11). Catalysed by 6-phosphofructokinase 1: PFKL, PFKM, PFKP.
- D-Tagatose 6-phosphate <=> D-Tagatose 1,6-bisphosphate. UTP + D-Tagatose 6-phosphate <=> UDP + D-Tagatose 1,6-bisphosphate (R03238, EC 2.7.1.11). Catalysed by 6-phosphofructokinase 1: PFKL, PFKM, PFKP.
- D-Tagatose 6-phosphate <=> D-Tagatose 1,6-bisphosphate. ITP + D-Tagatose 6-phosphate <=> IDP + D-Tagatose 1,6-bisphosphate (R03239, EC 2.7.1.11). Catalysed by 6-phosphofructokinase 1: PFKL, PFKM, PFKP.
- D-Galactose <=> Galactitol. D-Galactose + NADPH + H+ <=> Galactitol + NADP+ (R01095, EC 1.1.1.21). Catalysed by aldehyde reductase: 109316062, 109316434, 109316439, 109316440.
- UDP-alpha-D-galactose => Lactose. UDP-alpha-D-galactose + D-Glucose <=> UDP + Lactose (R00503, EC 2.4.1.22). Catalysed by beta-1,4-galactosyltransferase 1: B4GALT1 (109323453); beta-1,4-galactosyltransferase 2: B4GALT2 (109307391).
- Lactose => alpha-D-Glucose + D-Galactose. Lactose + H2O <=> alpha-D-Glucose + D-Galactose (R01678, EC 3.2.1.108, 3.2.1.23). Catalysed by lactase-phlorizin hydrolase: LCT (109323207); beta-galactosidase: 109311789.
- alpha-D-Glucose <=> alpha-D-Glucose 6-phosphate. ATP + alpha-D-Glucose <=> ADP + alpha-D-Glucose 6-phosphate (R01786, EC 2.7.1.1). Catalysed by hexokinase: HK3 (109310239), HK2 (109317350), HKDC1 (109312472), HK1 (109312473).
- alpha-D-Glucose 6-phosphate <=> alpha-D-Glucose. alpha-D-Glucose 6-phosphate + H2O <=> alpha-D-Glucose + Orthophosphate (R01788, EC 3.1.3.9). Catalysed by glucose-6-phosphatase: G6PC2 (109322490), 109320391, 109320392.
- alpha-D-Galactosyl-(1->3)-1D-myo-inositol <=> D-Galactose + myo-Inositol. alpha-D-Galactosyl-(1->3)-1D-myo-inositol + H2O <=> myo-Inositol + D-Galactose (R01194, EC 3.2.1.22). Catalysed by alpha-galactosidase: GLA (109310928).
- Raffinose => Sucrose. Raffinose + H2O <=> D-Galactose + Sucrose (R01103, EC 3.2.1.22). Catalysed by alpha-galactosidase: GLA.
- Sucrose => D-Glucose + D-Fructose. Sucrose + H2O <=> D-Fructose + D-Glucose (R00801, EC 3.2.1.20). Catalysed by alpha-glucosidase: 109315999; maltase-glucoamylase: SI (109308399); lysosomal alpha-glucosidase: 109314734, GAA (109315191); neutral alpha-glucosidase C: GANC (109321299).
- Melibiose => D-Galactose + D-Glucose. Melibiose + H2O <=> D-Galactose + D-Glucose (R01101, EC 3.2.1.22). Catalysed by alpha-galactosidase: GLA.
- Stachyose => D-Galactose + Raffinose. Stachyose + H2O <=> Raffinose + D-Galactose (R03634, EC 3.2.1.22). Catalysed by alpha-galactosidase: GLA.
- D-Gal alpha 1->6D-Gal alpha 1->6D-Glucose => Melibiose + D-Galactose. D-Gal alpha 1->6D-Gal alpha 1->6D-Glucose + H2O <=> D-Galactose + Melibiose (R05549, EC 3.2.1.22). Catalysed by alpha-galactosidase: GLA.
- D-Glucose 1-phosphate <=> UDP-glucose. UTP + D-Glucose 1-phosphate <=> Diphosphate + UDP-glucose (R00289, EC 2.7.7.9). Catalysed by UTP--glucose-1-phosphate uridylyltransferase: UGP2 (109319552).
- D-Glucose 1-phosphate <=> alpha-D-Glucose 6-phosphate (R00959, EC 5.4.2.2). Catalysed by phosphoglucomutase: PGM1 (109307555); phosphoglucomutase / phosphopentomutase: PGM2 (109322125).
- 3-beta-D-Galactosyl-sn-glycerol <=> Glycerol + D-Galactose. 3-beta-D-Galactosyl-sn-glycerol + H2O <=> D-Galactose + Glycerol (R01104, EC 3.2.1.22). Catalysed by alpha-galactosidase: GLA.
- Epimelibiose <=> D-Mannose + D-Galactose. Epimelibiose + H2O <=> D-Mannose + D-Galactose (R01329, EC 3.2.1.22). Catalysed by alpha-galactosidase: GLA.
- Melibiitol <=> D-Sorbitol + D-Galactose. Melibiitol + H2O <=> D-Sorbitol + D-Galactose (R02926, EC 3.2.1.22). Catalysed by alpha-galactosidase: GLA.

## Modules complete in this genome
- Galactose degradation, Leloir pathway, galactose => alpha-D-glucose-1P (M00632)
- UDP-Gal biosynthesis, Gal => UDP-Gal (M00554)
